A KEGG organism pathway
Organism: Xenopus laevis (African clawed frog) (Eukaryotes > Animals > Amphibians > Anura)
The steps and any description are KEGG's general ones. This genome's genes are matched to them by orthology.

Interactions and regulation (reference wiring, genes placed by orthology)
* Key: -> activation, -| inhibition, => induced expression, =| repressed expression, --- binding, -+- dissociation, ..> indirect effect, -/- lost interaction, ... state change.
* egf.L -> egfr.S/egfr.L
* egfr.S/egfr.L -> plcg1.L group (plcg1.L, plcg1.S, plcg2.L, 108702812 [PLCG1], 108719445 [PLCG1]); stat5b.L/stat5b.S; crk.S group (crk.S, crk.L, crkl.S, crkl.L); shc1.S group (shc1.S, shc1.L, shc2.S, shc2.L, shc3.S, shc3.L, shc4.L, shc4.S) (phosphorylation)
* egfr.S/egfr.L -> src.S/src.L; grb2.L/grb2.S
* plcg1.L group is linked to camk2g.L group (camk2g.L, camk2g.S, camk2b.L, camk2d.L, camk2d.S, camk2a.S, 108712641 [CAMK2]) via D-myo-Inositol 1,4,5-trisphosphate
* plcg1.L group is linked to prkca.S group (prkca.S, prkca.L, prkcb.L, prkcb.S, prkcg.L, prkcg.S) via Diacylglycerol
* src.S/src.L -> ptk2.L/ptk2.S (phosphorylation)
* crk.S group -> abl1.S group (abl1.S, abl1.L, abl2.S, abl2.L)
* shc1.S group -> grb2.L/grb2.S
* grb2.L/grb2.S -> sos2.L group (sos2.L, sos2.S, sos1.L, sos1.S)
* sos2.L group -> hras.L group (hras.L, kras.L, krasl.S, kras.S, krasl.L, nras.L)
* hras.L group -> braf.S group (braf.S, braf.L, raf1.L, raf1.S, araf.L, araf.S)
* braf.S group -> map2k1.S/map2k1.L (phosphorylation)
* map2k1.S/map2k1.L -> mapk1.L/mapk1.S (phosphorylation)
* mapk1.L/mapk1.S -> myc.S/myc.L; elk1.S/elk1.L (phosphorylation)
* grb2.L/grb2.S -> gab1.L/gab1.S
* gab1.L/gab1.S -> pik3cb.L group (pik3cb.L, pik3ca.S, pik3cb.S, pik3ca.L, pik3r2.S, pik3r2.L, pik3r1.S, pik3r1.L, pik3r3.S, pik3r3.L)
* pik3cb.L group is linked to akt1.L group (akt1.L, akt2.L, akt1.S, akt2.S) via Phosphatidylinositol-3,4,5-trisphosphate
* akt1.L group -> mtor.L (phosphorylation)
* akt1.L group -| bad.L/bad.S; gsk3b.L/gsk3b.S; cdkn1b.L/cdkn1b.S; cdkn1a.S/cdkn1a.L (phosphorylation)
* mtor.L -> rps6kb1.S/rps6kb1.L (phosphorylation)
* egfr.S/egfr.L -> plcg1.L group; cbl.S group (cbl.S, cbl.L, cblb.S, cblb.L); stat5b.L/stat5b.S; crk.S group (phosphorylation)
* egfr.S/egfr.L -> src.S/src.L; grb2.L/grb2.S
* egfr.S/egfr.L ..> nck1.L group (nck1.L, nck1.S, nck2.S, nck2.L)
* nck1.L group -> pak1.S group (pak1.S, pak1.L, pak2.L, pak2.S, pak3.S, pak3.L, pak4.S, pak4.L, pak5.L, pak5.S, pak6.L, pak6.S)
* pak1.S group ..> map2k4.L group (map2k4.L, map2k4.S, map2k7.S, map2k7.L)
* map2k4.L group -> mapk10.S group (mapk10.S, mapk10.L, mapk8.L, mapk8.S) (phosphorylation)
* mapk10.S group -> jun.S/jun.L/108700666 [JUN]; elk1.S/elk1.L (phosphorylation)
* XB5893022.L/tgfa.S/tgfa.L -> egfr.S/egfr.L
* areg.S/areg.L -> egfr.S/egfr.L
* btc.S/btc.L -> egfr.S/egfr.L; erbb4.S/erbb4.L
* erbb4.S/erbb4.L -> shc1.S group (phosphorylation)
* erbb4.S/erbb4.L -> grb2.L/grb2.S; pik3cb.L group
* erbb4.S/erbb4.L -> stat5b.L/stat5b.S (phosphorylation)
* hbegf.L/hbegf.S -> egfr.S/egfr.L; erbb4.S/erbb4.L
* ereg.S/ereg.L -> egfr.S/egfr.L; erbb4.S/erbb4.L
* erbb2.L/108702492 [ERBB2] -> shc1.S group (phosphorylation)
* erbb2.L/108702492 [ERBB2] -> grb2.L/grb2.S
* 108706826 [NRG1]/108712234 [NRG1] -> erbb3.L/erbb3.S; erbb4.S/erbb4.L
* erbb3.L/erbb3.S -> pik3cb.L group
* the complex of erbb3.L/erbb3.S + erbb2.L/108702492 [ERBB2] -> shc1.S group (phosphorylation)
* the complex of erbb3.L/erbb3.S + erbb2.L/108702492 [ERBB2] -> grb2.L/grb2.S
* nrg3.L/nrg3.S -> erbb4.S/erbb4.L
* nrg4.L -> erbb4.S/erbb4.L
* the complex of erbb4.S/erbb4.L + erbb2.L/108702492 [ERBB2] -> shc1.S group (phosphorylation)
* the complex of erbb4.S/erbb4.L + erbb2.L/108702492 [ERBB2] -> grb2.L/grb2.S; pik3cb.L group

Genes
* pik3cb.L (108717120): phosphatidylinositol 4,5-bisphosphate 3-kinase catalytic subunit beta isoform [K00922; EC 2.7.1.153]
* pik3ca.S (108718090): phosphatidylinositol 4,5-bisphosphate 3-kinase catalytic subunit alpha isoform [K00922; EC 2.7.1.153]
* pik3cb.S (108718190): phosphatidylinositol 4,5-bisphosphate 3-kinase catalytic subunit beta isoform isoform X1 [K00922; EC 2.7.1.153]
* pik3ca.L (373752): phosphatidylinositol 4,5-bisphosphate 3-kinase catalytic subunit alpha isoform [K00922; EC 2.7.1.153]
* 108702812: 1-phosphatidylinositol 4,5-bisphosphate phosphodiesterase gamma-1-like isoform X1 [K01116; EC 3.1.4.11]
* 108719445: 1-phosphatidylinositol 4,5-bisphosphate phosphodiesterase gamma-1-like isoform X1 [K01116; EC 3.1.4.11]
* plcg1.L (398359): phospholipase C gamma 1 L homeolog [K01116; EC 3.1.4.11]
* plcg1.S (398360): phospholipase C gamma 1 S homeolog [K01116; EC 3.1.4.11]
* bad.L (108713905): Bcl-2-antagonist of cell death [K02158]
* bad.S (108715151): Bcl-2-antagonist of cell death [K02158]
* pik3r2.S (108706884): phosphatidylinositol 3-kinase regulatory subunit beta isoform X1 [K02649]
* pik3r2.L (108713027): phosphatidylinositol 3-kinase regulatory subunit beta isoform X1 [K02649]
* pik3r1.S (399202): phosphatidylinositol 3-kinase regulatory subunit alpha [K02649]
* pik3r1.L (443964): phosphoinositide-3-kinase regulatory subunit 1 L homeolog [K02649]
* pik3r3.S (446786): phosphoinositide-3-kinase regulatory subunit 3 S homeolog [K02649]
* pik3r3.L (447594): phosphoinositide-3-kinase regulatory subunit 3 L homeolog [K02649]
* prkca.S (108702159): protein kinase C alpha type isoform X3 [K02677; EC 2.7.11.13]
* prkca.L (447031): protein kinase C, alpha L homeolog [K02677; EC 2.7.11.13]
* hras.L (399406): Harvey rat sarcoma viral oncogene homolog L homeolog [K02833]
* gsk3b.L (399097): glycogen synthase kinase-3 beta [K03083; EC 2.7.11.26]
* gsk3b.S (779056): glycogen synthase kinase-3 beta-like isoform X1 [K03083; EC 2.7.11.26]
* sos2.L (108698752): son of sevenless homolog 2 isoform X2 [K03099]
* sos2.S (108699793): son of sevenless homolog 2 [K03099]
* sos1.L (108716660): son of sevenless homolog 1 [K03099]
* sos1.S (108717808): son of sevenless homolog 1 [K03099]
* egf.L (108710179): pro-epidermal growth factor [K04357]
* egfr.S (108719997): epidermal growth factor receptor isoform X1 [K04361; EC 2.7.10.1]
* egfr.L (724072): epidermal growth factor receptor isoform X1 [K04361; EC 2.7.10.1]
* grb2.L (399458): growth factor receptor-bound protein 2-A [K04364]
* grb2.S (444095): growth factor receptor-bound protein 2-B [K04364]
* braf.S (398973): B-Raf [K04365; EC 2.7.11.1]
* braf.L (447268): B-Raf proto-oncogene, serine/threonine kinase L homeolog [K04365; EC 2.7.11.1]
* raf1.L (108704012): RAF proto-oncogene serine/threonine-protein kinase-like [K04366; EC 2.7.11.1]
* raf1.S (397857): RAF proto-oncogene serine/threonine-protein kinase [K04366; EC 2.7.11.1]
* map2k1.S (108712802): dual specificity mitogen-activated protein kinase kinase 1-like [K04368; EC 2.7.12.2]
* map2k1.L (379991): dual specificity mitogen-activated protein kinase kinase 1 [K04368; EC 2.7.12.2]
* mapk1.L (397785): mitogen-activated protein kinase 1 [K04371; EC 2.7.11.24]
* mapk1.S (398985): mitogen-activated protein kinase 1 [K04371; EC 2.7.11.24]
* elk1.S (100190767): ELK1, member of ETS oncogene family S homeolog [K04375]
* elk1.L (108698108): ETS domain-containing protein Elk-1 isoform X2 [K04375]
* myc.S (379052): transcriptional regulator Myc-A [K04377]
* myc.L (399315): transcriptional regulator Myc-B [K04377]
* pak1.S (398126): p21-activated kinase 1 [K04409; EC 2.7.11.1]
* pak1.L (398782): uncharacterized protein LOC398782 [K04409; EC 2.7.11.1]
* pak2.L (108717139): serine/threonine-protein kinase PAK 2 [K04410; EC 2.7.11.1]
* pak2.S (399090): p21-activated kinase 2 [K04410; EC 2.7.11.1]
* map2k4.L (399471): dual specificity mitogen-activated protein kinase kinase 2 [K04430; EC 2.7.12.2]
* map2k4.S (431908): dual specificity mitogen-activated protein kinase kinase 2-like [K04430; EC 2.7.12.2]
* map2k7.S (108712658): dual specificity mitogen-activated protein kinase kinase 7 isoform X1 [K04431; EC 2.7.12.2]
* map2k7.L (394391): dual specificity mitogen-activated protein kinase kinase 7 [K04431; EC 2.7.12.2]
* crk.S (108709342): adapter molecule crk-like isoform X1 [K04438]
* crk.L (398951): adapter molecule crk [K04438]
* crkl.S (414569): uncharacterized protein LOC414569 [K04438]
* crkl.L (447419): v-crk avian sarcoma virus CT10 oncogene homolog-like L homeolog [K04438]
* mapk10.S (108704101): mitogen-activated protein kinase 10 isoform X1 [K04440; EC 2.7.11.24]
* mapk10.L (108711504): mitogen-activated protein kinase 10 L homeolog isoform 1 [K04440; EC 2.7.11.24]
* mapk8.L (379876): mitogen-activated protein kinase 8 [K04440; EC 2.7.11.24]
* mapk8.S (398499): mitogen-activated protein kinase 8-like isoform X1 [K04440; EC 2.7.11.24]
* 108700666: transcription factor AP-1-like [K04448]
* jun.S (379050): jun proto-oncogene S homeolog [K04448]
* jun.L (399400): jun proto-oncogene L homeolog [K04448]
* akt1.L (108698803): RAC-alpha serine/threonine-protein kinase-like [K04456; EC 2.7.11.1]
* akt2.L (379783): RAC-beta serine/threonine-protein kinase A [K04456; EC 2.7.11.1]
* akt1.S (399170): RAC-alpha serine/threonine-protein kinase [K04456; EC 2.7.11.1]
* akt2.S (432172): RAC-beta serine/threonine-protein kinase B [K04456; EC 2.7.11.1]
* camk2g.L (108696257): calcium/calmodulin-dependent protein kinase type II subunit gamma isoform X1 [K04515; EC 2.7.11.17]
* 108712641: calcium/calmodulin-dependent protein kinase type II subunit alpha isoform X1 [K04515; EC 2.7.11.17]
* camk2g.S (380508): calcium/calmodulin dependent protein kinase (CaM kinase) II gamma S homeolog [K04515; EC 2.7.11.17]
* camk2b.L (397789): calcium/calmodulin dependent protein kinase (CaM kinase) II beta L homeolog [K04515; EC 2.7.11.17]
* camk2d.L (398376): calcium/calmodulin-dependent protein kinase type II delta chain-like isoform X8 [K04515; EC 2.7.11.17]
* camk2d.S (399160): calcium/calmodulin-dependent protein kinase type II delta chain [K04515; EC 2.7.11.17]
* camk2a.S (399284): calcium/calmodulin-dependent protein kinase II beta [K04515; EC 2.7.11.17]
* rps6kb1.S (394276): ribosomal protein S6 kinase B1 S homeolog [K04688; EC 2.7.11.1]
* rps6kb1.L (394347): ribosomal protein S6 kinase beta-1 [K04688; EC 2.7.11.1]
* cbl.S (108705407): E3 ubiquitin-protein ligase CBL [K04707; EC 2.3.2.27]
* cbl.L (398194): E3 ubiquitin-protein ligase CBL isoform X1 [K04707; EC 2.3.2.27]
* erbb2.L (108700774): receptor tyrosine-protein kinase erbB-2 isoform X1 [K05083; EC 2.7.10.1]
* 108702492: receptor tyrosine-protein kinase erbB-2 isoform X1 [K05083; EC 2.7.10.1]
* erbb3.L (108708565): receptor tyrosine-protein kinase erbB-3 [K05084; EC 2.7.10.1]
* erbb3.S (108709833): receptor tyrosine-protein kinase erbB-3 isoform X1 [K05084; EC 2.7.10.1]
* erbb4.S (108703039): receptor tyrosine-protein kinase erbB-4 isoform X1 [K05085; EC 2.7.10.1]
* erbb4.L (724070): erb-b2 receptor tyrosine kinase 4 L homeolog precursor [K05085; EC 2.7.10.1]
* 108706826: pro-neuregulin-1, membrane-bound isoform-like isoform X9 [K05455]
* 108712234: pro-neuregulin-1, membrane-bound isoform isoform X11 [K05455]
* nrg3.L (108695799): pro-neuregulin-3, membrane-bound isoform [K05457]
* nrg3.S (108703350): pro-neuregulin-3, membrane-bound isoform-like isoform X1 [K05457]
* nrg4.L (108711272): pro-neuregulin-4, membrane-bound isoform [K05458]
* src.S (373647): tyrosine-protein kinase Src-1 [K05704; EC 2.7.10.2]
* src.L (380430): tyrosine-protein kinase Src-2 [K05704; EC 2.7.10.2]
* ptk2.L (399286): focal adhesion kinase 1 [K05725; EC 2.7.10.2]
* ptk2.S (432072): uncharacterized protein LOC432072 [K05725; EC 2.7.10.2]
* pak3.S (108700104): serine/threonine-protein kinase PAK 3-like isoform X2 [K05733; EC 2.7.11.1]
* pak3.L (378493): serine/threonine-protein kinase PAK 3 [K05733; EC 2.7.11.1]
* pak4.S (108700290): serine/threonine-protein kinase PAK 4 [K05734; EC 2.7.11.1]
* pak4.L (398224): p21-activated kinase 4 [K05734; EC 2.7.11.1]
* pak6.L (108699252): serine/threonine-protein kinase PAK 6 [K05735; EC 2.7.11.1]
* pak6.S (108700316): serine/threonine-protein kinase PAK 6 [K05735; EC 2.7.11.1]
* pak5.L (108716398): serine/threonine-protein kinase PAK 5 [K05736; EC 2.7.11.1]
* pak5.S (108717760): serine/threonine-protein kinase PAK 5 [K05736; EC 2.7.11.1]
* plcg2.L (108714087): 1-phosphatidylinositol 4,5-bisphosphate phosphodiesterase gamma-2 isoform X1 [K05859; EC 3.1.4.11]
* shc1.S (108700442): SHC-transforming protein 1-like isoform X1 [K06279]
* shc1.L (399198): SHC-transforming protein 1 [K06279]
* abl1.S (108699954): ABL proto-oncogene 1, non-receptor tyrosine kinase S homeolog [K06619; EC 2.7.10.2]
* abl1.L (108704697): ABL proto-oncogene 1, non-receptor tyrosine kinase L homeolog [K06619; EC 2.7.10.2]
* cdkn1b.L (108710741): cyclin-dependent kinase inhibitor 1B [K06624]
* cdkn1b.S (492306): cyclin-dependent kinase inhibitor 1B (p27, Kip1) S homeolog [K06624]
* cdkn1a.S (108709405): cyclin-dependent kinase inhibitor 1 [K06625]
* cdkn1a.L (492305): cyclin-dependent kinase inhibitor 1 [K06625]
* mtor.L (108696363): serine/threonine-protein kinase mTOR isoform X1 [K07203; EC 2.7.11.1]
* nck1.L (399308): NCK adaptor protein 1 [K07365]
* nck1.S (779200): NCK adaptor protein 1 [K07365]
* kras.L (100505423): uncharacterized protein LOC100505423 [K07827]
* krasl.S (108697792): GTPase HRas [K07827]
* kras.S (108712520): GTPase KRas isoform X1 [K07827]
* krasl.L (397771): kirsten rat sarcoma viral oncogene homolog L homeolog [K07827]
* nras.L (399446): GTPase NRas [K07828]
* hbegf.L (108710907): proheparin-binding EGF-like growth factor [K08523]
* hbegf.S (108713286): proheparin-binding EGF-like growth factor isoform X1 [K08523]
* XB5893022.L (108696277): protransforming growth factor alpha isoform X1 [K08774]
* tgfa.S (108712769): protransforming growth factor alpha [K08774]
* tgfa.L (496037): transforming growth factor alpha L homeolog precursor [K08774]
* araf.L (398892): A-Raf proto-oncogene, serine/threonine kinase L homeolog [K08845; EC 2.7.11.1]
* araf.S (399056): A-Raf proto-oncogene, serine/threonine kinase S homeolog [K08845; EC 2.7.11.1]
* abl2.S (373818): tyrosine-protein kinase ABL2 isoform X1 [K08887; EC 2.7.10.2]
* abl2.L (403362): uncharacterized protein LOC403362 [K08887; EC 2.7.10.2]
* gab1.L (734245): uncharacterized protein LOC734245 [K09593]
* gab1.S (734248): GRB2 associated binding protein 1 S homeolog [K09593]
* areg.S (108706765): amphiregulin isoform X1 [K09782]
* areg.L (108711064): amphiregulin [K09782]
* btc.S (108706764): probetacellulin isoform X1 [K09783]
* btc.L (108711056): probetacellulin isoform X2 [K09783]
* ereg.S (108706766): proepiregulin [K09784]
* ereg.L (108711073): proepiregulin [K09784]
* stat5b.L (399176): signal transducer and activator of transcription 5B L homeolog [K11224]
* stat5b.S (414637): signal transducer and activator of transcription 5B S homeolog [K11224]
* shc2.S (108706896): SHC-transforming protein 2 [K17447]
* shc2.L (108713169): SHC-transforming protein 2 [K17447]
* shc3.S (108706999): SHC-transforming protein 3 [K17448]
* shc3.L (108714850): SHC-transforming protein 3 [K17448]
* shc4.L (108711398): SHC-transforming protein 4 [K17449]
* shc4.S (108712318): SHC-transforming protein 4 [K17449]
* prkcb.L (108701647): protein kinase C beta type isoform X1 [K19662; EC 2.7.11.13]
* prkcb.S (108703204): protein kinase C beta type isoform X1 [K19662; EC 2.7.11.13]
* prkcg.L (108696776): protein kinase C gamma type isoform X1 [K19663; EC 2.7.11.13]
* prkcg.S (108697820): protein kinase C gamma type isoform X1 [K19663; EC 2.7.11.13]
* nck2.S (108709700): NCK adaptor protein 2 [K19862]
* nck2.L (398861): NCK adaptor protein 2 [K19862]
* cblb.S (431829): E3 ubiquitin-protein ligase CBL-B-B [K22517; EC 2.3.2.27]
* cblb.L (443854): E3 ubiquitin-protein ligase CBL-B-A [K22517; EC 2.3.2.27]

This pathway is ErbB signaling pathway - Xenopus laevis (African clawed frog).
KEGG pathway xla04012
Class: Environmental Information Processing > Signal transduction

The ErbB family of receptor tyrosine kinases (RTKs) couples binding of extracellular growth factor ligands to intracellular signaling pathways regulating diverse biologic responses, including proliferation, differentiation, cell motility, and survival. Ligand binding to the four closely related members of this RTK family -epidermal growth factor receptor (EGFR, also known as ErbB-1 or HER1), ErbB-2 (HER2), ErbB-3 (HER3), and ErbB-4 (HER4)-induces the formation of receptor homo- and heterodimers and the activation of the intrinsic kinase domain, resulting in phosphorylation on specific tyrosine residues (pY) within the cytoplasmic tail. Signaling effectors containing binding pockets for pY-containing peptides are recruited to activated receptors and induce the various signaling pathways. The Shc- and/or Grb2-activated mitogen-activated protein kinase (MAPK) pathway is a common target downstream of all ErbB receptors. Similarly, the phosphatidylinositol-3-kinase (PI-3K) pathway is directly or indirectly activated by most ErbBs. Several cytoplasmic docking proteins appear to be recruited by specific ErbB receptors and less exploited by others. These include the adaptors Crk, Nck, the phospholipase C gamma (PLCgamma), the intracellular tyrosine kinase Src, or the Cbl E3 ubiquitin protein ligase.
